Pathway: Lysine biosynthesis - Candidatus Viadribacter manganicus
KEGG pathway cbot00300
Organism: Candidatus Viadribacter manganicus (Prokaryotes > Bacteria > Alphaproteobacteria > Viadribacter)
The steps and any description are KEGG's general ones. This genome's genes are matched to them by orthology.
Class: Metabolism > Amino acid metabolism

## Lysine biosynthesis, succinyl-DAP pathway, aspartate => lysine (module M00016, complete in this genome)
1. L-Aspartate => 4-Phospho-L-aspartate. ATP + L-Aspartate <=> ADP + 4-Phospho-L-aspartate (R00480, EC 2.7.2.4). Catalysed by aspartate kinase: ATE48_19190.
2. 4-Phospho-L-aspartate => L-Aspartate 4-semialdehyde. L-Aspartate 4-semialdehyde + Orthophosphate + NADP+ <=> 4-Phospho-L-aspartate + NADPH + H+ (R02291, EC 1.2.1.11). Catalysed by aspartate-semialdehyde dehydrogenase: ATE48_08660, ATE48_12315.
3. L-Aspartate 4-semialdehyde => (2S,4S)-4-Hydroxy-2,3,4,5-tetrahydrodipicolinate. L-Aspartate 4-semialdehyde + Pyruvate <=> (2S,4S)-4-Hydroxy-2,3,4,5-tetrahydrodipicolinate + H2O (R10147, EC 4.3.3.7). Catalysed by 4-hydroxy-tetrahydrodipicolinate synthase: ATE48_01300.
4. (2S,4S)-4-Hydroxy-2,3,4,5-tetrahydrodipicolinate => 2,3,4,5-Tetrahydrodipicolinate. 2,3,4,5-Tetrahydrodipicolinate + NAD+ + H2O <=> (2S,4S)-4-Hydroxy-2,3,4,5-tetrahydrodipicolinate + NADH + H+ (R04198, EC 1.17.1.8). Catalysed by 4-hydroxy-tetrahydrodipicolinate reductase: ATE48_10290. Alternatively: 2,3,4,5-Tetrahydrodipicolinate + NADP+ + H2O <=> (2S,4S)-4-Hydroxy-2,3,4,5-tetrahydrodipicolinate + NADPH + H+ (R04199, EC 1.17.1.8). Catalysed by 4-hydroxy-tetrahydrodipicolinate reductase: ATE48_10290.
5. 2,3,4,5-Tetrahydrodipicolinate => N-Succinyl-2-L-amino-6-oxoheptanedioate. Succinyl-CoA + 2,3,4,5-Tetrahydrodipicolinate + H2O <=> CoA + N-Succinyl-2-L-amino-6-oxoheptanedioate (R04365, EC 2.3.1.117). Catalysed by 2,3,4,5-tetrahydropyridine-2,6-dicarboxylate N-succinyltransferase: ATE48_04100.
6. N-Succinyl-2-L-amino-6-oxoheptanedioate <=> N-Succinyl-LL-2,6-diaminoheptanedioate. N-Succinyl-LL-2,6-diaminoheptanedioate + 2-Oxoglutarate <=> N-Succinyl-2-L-amino-6-oxoheptanedioate + L-Glutamate (R04475, EC 2.6.1.17). Catalysed by acetylornithine/N-succinyldiaminopimelate aminotransferase: ATE48_05610; N-succinyldiaminopimelate aminotransferase: ATE48_10465.
7. N-Succinyl-LL-2,6-diaminoheptanedioate => LL-2,6-Diaminoheptanedioate. N-Succinyl-LL-2,6-diaminoheptanedioate + H2O <=> Succinate + LL-2,6-Diaminoheptanedioate (R02734, EC 3.5.1.18). Catalysed by succinyl-diaminopimelate desuccinylase: ATE48_04115.
8. LL-2,6-Diaminoheptanedioate <=> meso-2,6-Diaminoheptanedioate (R02735, EC 5.1.1.7). Catalysed by diaminopimelate epimerase: ATE48_01415.
9. meso-2,6-Diaminoheptanedioate => L-Lysine. meso-2,6-Diaminoheptanedioate <=> L-Lysine + CO2 (R00451, EC 4.1.1.20). Catalysed by diaminopimelate decarboxylase: ATE48_05235.

## Further reactions
  meso-2,6-Diaminoheptanedioate => UDP-N-acetylmuramoyl-L-alanyl-gamma-D-glutamyl-meso-2,6-diaminopimelate. ATP + UDP-N-acetylmuramoyl-L-alanyl-D-glutamate + meso-2,6-Diaminoheptanedioate <=> ADP + Orthophosphate + UDP-N-acetylmuramoyl-L-alanyl-gamma-D-glutamyl-meso-2,6-diaminopimelate (R02788, EC 6.3.2.13). Catalysed by UDP-N-acetylmuramoyl-L-alanyl-D-glutamate--2,6-diaminopimelate ligase: ATE48_15370.
  UDP-N-acetylmuramoyl-L-alanyl-gamma-D-glutamyl-meso-2,6-diaminopimelate => UDP-N-acetylmuramoyl-L-alanyl-D-glutamyl-6-carboxy-L-lysyl-D-alanyl-D-alanine. ATP + UDP-N-acetylmuramoyl-L-alanyl-gamma-D-glutamyl-meso-2,6-diaminopimelate + D-Alanyl-D-alanine <=> ADP + Orthophosphate + UDP-N-acetylmuramoyl-L-alanyl-D-glutamyl-6-carboxy-L-lysyl-D-alanyl-D-alanine (R04617, EC 6.3.2.10). Catalysed by UDP-N-acetylmuramoyl-tripeptide--D-alanyl-D-alanine ligase: ATE48_15375.
  L-Homoserine <=> L-Aspartate 4-semialdehyde. L-Homoserine + NAD+ <=> L-Aspartate 4-semialdehyde + NADH + H+ (R01773, EC 1.1.1.3). Catalysed by homoserine dehydrogenase: ATE48_01005.
  L-Homoserine <=> L-Aspartate 4-semialdehyde. L-Homoserine + NADP+ <=> L-Aspartate 4-semialdehyde + NADPH + H+ (R01775, EC 1.1.1.3). Catalysed by homoserine dehydrogenase: ATE48_01005.

## Modules complete in this genome
  Lysine biosynthesis, succinyl-DAP pathway, aspartate => lysine (M00016)
